One subsystem of Gut microbiome atlas model msp_0604, a genome-scale metabolic model of Dorea sp. CAG:105 (metagenomic species pangenome msp_0604): 10 reactions.
The model file names no subsystems; reactions are grouped by the subsystem or pathway that their identifiers have in BiGG, VMH, KEGG or MetaCyc, so a group may be only a fragment of its pathway.

1. Malonyl-CoA:pyruvate carboxyltransferase, EC 2.1.3.1
   Pyruvate + Malonyl-CoA ⇌ Acetyl-CoA + Oxaloacetate  (cytosol)

2. 2-Hydroxybutyrate:NAD+ oxidoreductase, EC 1.1.1.27
   NADH + H+ + 2-Oxobutyrate → NAD + 2-Hydroxybutyrate  (cytosol)

3. Glycerone-phosphate phospho-lyase, EC 4.2.3.3
   Glycerone-phosphate → Phosphate + H+ + 2-Oxopropanal  (cytosol)

4. aldose reductase (methylglyoxal), EC 1.1.1.-
   NADPH + H+ + 2-Oxopropanal → NADP + Acetol  (cytosol)

5. Propane-1,3-diol:NAD+ 1-oxidoreductase, EC 1.1.1.202
   NADH + H+ + Propanal → NAD + Optal  (cytosol)

6. Lactoyl-CoA hydro-lyase, EC 4.2.1.54
   Lactoyl-CoA ⇌ H2O + Acrylyl-CoA  (cytosol)

7. Acetyl-CoA:formate C-acetyltransferase, EC 2.3.1.54
   CoA + 2-Oxobutyrate → Formate + Propionyl-CoA  (cytosol)

8. acetyl-CoA:phosphate acetyltransferase, EC 2.3.1.8
   Phosphate + H+ + Propionyl-CoA ⇌ CoA + Propionyl phosphate  (cytosol)

9. ATP:acetate phosphotransferase, EC 2.7.2.1, 2.7.2.15
   ADP + Propionyl phosphate → ATP + H+ + Propionate  (cytosol)

10. 2-oxobutanoate:ferredoxin 2-oxidoreductase (CoA-propanoylating), EC 1.2.7.1, 1.2.7.2
   CoA + 2-Oxobutyrate + 2 Oxidizedferredoxin ⇌ CO2 + 2 H+ + Propionyl-CoA + 2 Reducedferredoxin  (cytosol)

Subsystem: Propanoate metabolism